Ethylene biosynthesis and signaling

Organism: Ipomoea triloba
Source: Plant Reactome R-ITR-5225808

Inferred computationally, by protein orthology, from the curated rice pathway; names of forms and residue numbers follow that pathway's proteins.

Parent pathway: Hormone signaling, transport, and metabolism
Child pathways:
- Ethylene biosynthesis from methionine
- Ethylene mediated signaling

Participating genes (sub-pathways included) (26): LOC115999540, LOC115999979, LOC116001215, LOC116001883, LOC116002137, LOC116002540, LOC116002811, LOC116002934, LOC116003068, LOC116011818, LOC116012683, LOC116012987, LOC116014004, LOC116014164, LOC116016468, LOC116019805, LOC116027810, LOC116028433, LOC116028541, LOC116029376, LOC116030409, LOC116030497, LOC116030630, itb06g22250, itb08g01330, itb10g21490